Beta-alanine metabolism in Proteus vulgaris CSUR P1867
Subsystem of AGORA2 Proteus vulgaris CSUR P1867, a genome-scale metabolic model of Proteus vulgaris CSUR P1867, version 2.01. It holds 4 reactions and 2 genes.
Reactions are grouped by the subsystem they have in other AGORA2 strains.

- 4-Aminobutanal + H2O + NAD+ -> 4-Aminobutanoate + 2 H+ + NADH in the cytoplasm. Aminobutyraldehyde Dehydrogenase (EC 1.2.1.-, 1.2.1.19, 1.2.1.3), encoded by Proteus_vulgaris_CSUR_P1867__.RAST.CDS.1285.
- 4-Aminobutanal + H2O + NADP+ <-> 4-Aminobutanoate + 2 H+ + NADPH in the cytoplasm. 4-Aminobutyraldehyde:nad[c]+ oxidoreductase (EC 1.2.1.3), encoded by Proteus_vulgaris_CSUR_P1867__.RAST.CDS.1285.
- L-aspartate + H+ -> beta-alanine + CO2 in the cytoplasm. Aspartate 1-Decarboxylase (EC 4.1.1.11, 4.1.1.15), encoded by Proteus_vulgaris_CSUR_P1867__.RAST.CDS.1523.
- beta-Aminopropion aldehyde + H2O + NAD+ -> beta-alanine + 2 H+ + NADH in the cytoplasm. Beta-Aminopropion Aldehyde:NAD+ Oxidoreductase, encoded by Proteus_vulgaris_CSUR_P1867__.RAST.CDS.1285.

Genes: Proteus_vulgaris_CSUR_P1867__.RAST.CDS.1285, Proteus_vulgaris_CSUR_P1867__.RAST.CDS.1523